Organism: Mus musculus
Source: Rat Genome Database disease ontology annotations
Evidence codes: ISO sequence orthology

Genes annotated directly (1):
- Gabra1 (gamma-aminobutyric acid type A receptor subunit alpha 1): ISO from OMIM; ISO from ClinVar PMID:16718694

Disease: developmental and epileptic encephalopathy 19
A developmental and epileptic encephalopathy characterized by onset of seizures in the first year of life and mild to moderate impaired intellectual development that has material basis in heterozygous mutation in the GABRA1 gene on chromosome 5q34.
Identifier: DOID:0080431
Synonyms: DEE19; early infantile epileptic encephalopathy 19; EIEE19
Parent terms: is a early infantile epileptic encephalopathy; is a autosomal dominant disease; is a developmental and epileptic encephalopathy
